NAD metabolism in Bacteroides sp 1 1 6
Subsystem of AGORA2 Bacteroides sp 1 1 6, a genome-scale metabolic model of Bacteroides sp 1 1 6, version 2.01. It holds 15 reactions and 14 genes.

1. L-aspartate oxidase (ASPO1), EC 1.4.3.16
   L-aspartate + Water + O2 => Hydrogen peroxide + Ammonium + Oxaloacetate  (cytosol)
   Genes: 469586.3.peg.1912

2. L-aspartate oxidase (ASPO6), EC 1.4.3.16
   L-aspartate + O2 => Hydrogen peroxide + proton + Iminoaspartate  (cytosol)
   Genes: 469586.3.1912.peg

3. quinolinate synthase (QULNS), EC 4.1.99.-
   Dihydroxyacetone phosphate + Iminoaspartate => 2 Water + hydrogenphosphate + quinolinate(2-)  (cytosol)
   Genes: 469586.3.1923.peg

4. Nicotinate-Nucleotide Diphosphorylase (Carboxylating) (NNDPR), EC 2.4.2.19
   2 proton + 5-Phospho-alpha-D-ribose 1-diphosphate + quinolinate(2-) => Carbon dioxide + Nicotinate D-ribonucleotide + Diphosphate  (cytosol)
   Genes: 469586.3.4737.peg

5. Nicotinate-Nucleotide Adenylyltransferase (NNATr), EC 2.7.7.1, 2.7.7.18
   ATP + proton + Nicotinate D-ribonucleotide => Deamino-NAD+ + Diphosphate  (cytosol)
   Genes: 469586.3.3244.peg

6. NAD synthase (nh3) (NADS1), EC 6.3.1.5, 6.3.5.1
   ATP + Deamino-NAD+ + Ammonium => AMP + proton + Nicotinamide adenine dinucleotide + Diphosphate  (cytosol)
   Genes: 469586.3.38.peg

7. NAD Synthase (Glutamine-Hydrolysing) (NADS2), EC 6.3.5.1
   ATP + Deamino-NAD+ + L-glutamine + Water => AMP + L-glutamate + proton + Nicotinamide adenine dinucleotide + Diphosphate  (cytosol)
   Genes: 469586.3.peg.38

8. Nicotinate D-Ribonucleotide Phosphohydrolase (NT5C), EC 3.1.3.-, 3.1.3.5
   Water + Nicotinate D-ribonucleotide => Nicotinate D-ribonucleoside + hydrogenphosphate  (cytosol)
   Genes: 469586.3.peg.173 or (469586.3.peg.4597 and 469586.3.peg.4598)

9. Nicotinate D-Ribonucleoside Kinase (NICRNS), EC 2.7.1.173
   ATP + Nicotinate D-ribonucleoside => ADP + proton + Nicotinate D-ribonucleotide  (cytosol)

10. nucleotide phosphatase (NP1_r), EC 2.4.2.1
   proton + Nicotinate + alpha-D-Ribose 1-phosphate <=> Nicotinate D-ribonucleoside + hydrogenphosphate  (cytosol)
   Genes: 469586.3.peg.2600 or 469586.3.peg.4948

11. L-aspartate oxidase (ASPO7), EC 1.4.3.16
   L-aspartate + FMN => Reduced FMN + proton + Iminoaspartate  (cytosol)
   Genes: 469586.3.peg.1912

12. NAD Kinase (NADK), EC 2.7.1.23
   ATP + Nicotinamide adenine dinucleotide => ADP + proton + Nicotinamide adenine dinucleotide phosphate  (cytosol)
   Genes: 469586.3.peg.2507

13. NAD kinase (dTTP) (NADK2), EC 2.7.1.23
   dTTP + Nicotinamide adenine dinucleotide => dTDP + proton + Nicotinamide adenine dinucleotide phosphate  (cytosol)
   Genes: 469586.3.peg.2507

14. NAPRTase (NAPRT), EC 2.4.2.11
   proton + Nicotinate + 5-Phospho-alpha-D-ribose 1-diphosphate => Nicotinate D-ribonucleotide + Diphosphate  (cytosol)
   Genes: 469586.3.peg.3066

15. Purine-Nucleoside Phosphorylase (PNP), EC 2.4.2.-, 2.4.2.1
   hydrogenphosphate + N-Ribosylnicotinamide <=> proton + Nicotinamide + alpha-D-Ribose 1-phosphate  (cytosol)
   Genes: 469586.3.peg.2600 or 469586.3.peg.4948